# Citrate cycle (TCA cycle) - Pseudomonas poae
KEGG pathway ppz00020
Organism: Pseudomonas poae (Prokaryotes > Bacteria > other Gammaproteobacteria > Pseudomonas)
Projected from a reference pathway through KEGG orthologs, so not all of it need apply to this organism.
Class: Metabolism > Carbohydrate metabolism

[Citrate cycle (TCA cycle, Krebs cycle) (module M00009, complete in this genome)]
Step 1: Acetyl-CoA + Oxaloacetate <=> Citrate. Citrate + CoA <=> Acetyl-CoA + H2O + Oxaloacetate (R00351, EC 2.3.3.1, 2.3.3.5). Catalysed by citrate synthase: gltA (H045_05290); 2-methylcitrate synthase: H045_14050.
Step 2: Citrate <=> Isocitrate. Citrate <=> cis-Aconitate + H2O (R01325, EC 4.2.1.3). Catalysed by aconitate hydratase 2 / 2-methylisocitrate dehydratase: H045_09545; aconitate hydratase A / 2-methylisocitrate dehydratase: acnA (H045_04225). Then: Isocitrate <=> cis-Aconitate + H2O (R01900, EC 4.2.1.3). Catalysed by aconitate hydratase 2 / 2-methylisocitrate dehydratase: H045_09545; aconitate hydratase A / 2-methylisocitrate dehydratase: acnA. Alternatively: Citrate <=> Isocitrate (R01324, EC 4.2.1.3). Catalysed by aconitate hydratase 2 / 2-methylisocitrate dehydratase: H045_09545; aconitate hydratase A / 2-methylisocitrate dehydratase: acnA.
Step 3: Isocitrate => 2-Oxoglutarate. Isocitrate + NADP+ <=> Oxalosuccinate + NADPH + H+ (R01899, EC 1.1.1.42). Catalysed by isocitrate dehydrogenase: H045_11230, H045_11235. Then: Oxalosuccinate <=> 2-Oxoglutarate + CO2 (R00268, EC 1.1.1.42). Catalysed by isocitrate dehydrogenase: H045_11230, H045_11235. Alternatively: Isocitrate + NADP+ <=> 2-Oxoglutarate + CO2 + NADPH + H+ (R00267, EC 1.1.1.42). Catalysed by isocitrate dehydrogenase: H045_11230, H045_11235.
Step 4: 2-Oxoglutarate + Enzyme N6-(lipoyl)lysine => [Dihydrolipoyllysine-residue succinyltransferase] S-succinyldihydrolipoyllysine. 2-Oxoglutarate + Thiamin diphosphate <=> 3-Carboxy-1-hydroxypropyl-ThPP + CO2 (R00621, EC 1.2.4.2). Catalysed by 2-oxoglutarate dehydrogenase E1 component: sucA (H045_05315). Then: 3-Carboxy-1-hydroxypropyl-ThPP + Enzyme N6-(lipoyl)lysine <=> [Dihydrolipoyllysine-residue succinyltransferase] S-succinyldihydrolipoyllysine + Thiamin diphosphate (R03316, EC 1.2.4.2). Catalysed by 2-oxoglutarate dehydrogenase E1 component: sucA. Alternatively: 2-Oxoglutarate + Enzyme N6-(lipoyl)lysine <=> [Dihydrolipoyllysine-residue succinyltransferase] S-succinyldihydrolipoyllysine + CO2 (R01700, EC 1.2.4.2). Catalysed by 2-oxoglutarate dehydrogenase E1 component: sucA.
Step 5: [Dihydrolipoyllysine-residue succinyltransferase] S-succinyldihydrolipoyllysine <=> Succinyl-CoA + Enzyme N6-(dihydrolipoyl)lysine. Succinyl-CoA + Enzyme N6-(dihydrolipoyl)lysine <=> CoA + [Dihydrolipoyllysine-residue succinyltransferase] S-succinyldihydrolipoyllysine (R02570, EC 2.3.1.61). Catalysed by 2-oxoglutarate dehydrogenase E2 component (dihydrolipoamide succinyltransferase): H045_05320.
Step 6: Enzyme N6-(dihydrolipoyl)lysine <=> Enzyme N6-(lipoyl)lysine. Enzyme N6-(dihydrolipoyl)lysine + NAD+ <=> Enzyme N6-(lipoyl)lysine + NADH + H+ (R07618, EC 1.8.1.4). Catalysed by dihydrolipoyl dehydrogenase: H045_05325, H045_11890.
Step 7: Succinyl-CoA <=> Succinate. ATP + Succinate + CoA <=> ADP + Orthophosphate + Succinyl-CoA (R00405, EC 6.2.1.5). Catalysed by succinyl-CoA synthetase alpha subunit: H045_05335; succinyl-CoA synthetase beta subunit: sucC (H045_05330). Alternatively: Succinyl-CoA + Acetate <=> Acetyl-CoA + Succinate (R10343, EC 2.8.3.18). Catalysed by succinyl-CoA:acetate CoA-transferase: H045_21590.
Step 8: Succinate <=> Fumarate. Quinone + Succinate <=> Hydroquinone + Fumarate (R02164, EC 1.3.5.1). Catalysed by succinate dehydrogenase flavoprotein subunit: sdhA (H045_05305); succinate dehydrogenase iron-sulfur subunit: sdhB (H045_05310); succinate dehydrogenase cytochrome b subunit: H045_05295; succinate dehydrogenase membrane anchor subunit: H045_05300.
Step 9: Fumarate <=> (S)-Malate. (S)-Malate <=> Fumarate + H2O (R01082, EC 4.2.1.2). Catalysed by fumarate hydratase, class I: H045_15630; fumarate hydratase, class II: fumC (H045_01140), H045_12570.
Step 10: (S)-Malate => Oxaloacetate. (S)-Malate + Quinone <=> Oxaloacetate + Hydroquinone (R00361, EC 1.1.5.4). Catalysed by malate dehydrogenase (quinone): H045_01285, H045_04470.

[Pyruvate oxidation, pyruvate => acetyl-CoA (module M00307, complete in this genome)]
Step 1: Pyruvate + Thiamin diphosphate => 2-(alpha-Hydroxyethyl)thiamine diphosphate. Pyruvate + Thiamin diphosphate <=> 2-(alpha-Hydroxyethyl)thiamine diphosphate + CO2 (R00014, EC 1.2.4.1). Catalysed by pyruvate dehydrogenase E1 component: aceE (H045_23165).
Step 2: 2-(alpha-Hydroxyethyl)thiamine diphosphate + Enzyme N6-(lipoyl)lysine <=> [Dihydrolipoyllysine-residue acetyltransferase] S-acetyldihydrolipoyllysine + Thiamin diphosphate (R03270, EC 1.2.4.1). Catalysed by pyruvate dehydrogenase E1 component: aceE.
Step 3: [Dihydrolipoyllysine-residue acetyltransferase] S-acetyldihydrolipoyllysine <=> Acetyl-CoA + Enzyme N6-(dihydrolipoyl)lysine. Acetyl-CoA + Enzyme N6-(dihydrolipoyl)lysine <=> CoA + [Dihydrolipoyllysine-residue acetyltransferase] S-acetyldihydrolipoyllysine (R02569, EC 2.3.1.12). Catalysed by pyruvate dehydrogenase E2 component (dihydrolipoyllysine-residue acetyltransferase): H045_23160.
Alternative to steps 1-3: Pyruvate => Acetyl-CoA. Pyruvate + CoA + NAD+ <=> Acetyl-CoA + CO2 + NADH + H+ (R00209, EC 1.2.1.104). Catalysed by pyruvate dehydrogenase E1 component: aceE; dihydrolipoyl dehydrogenase: H045_05325, H045_11890; pyruvate dehydrogenase E2 component (dihydrolipoyllysine-residue acetyltransferase): H045_23160.
Step 4: Enzyme N6-(dihydrolipoyl)lysine <=> Enzyme N6-(lipoyl)lysine. Reaction R07618 (H045_05325, H045_11890), as in step 6 of module M00009.

[Further reactions]
Oxaloacetate => Phosphoenolpyruvate. ATP + Oxaloacetate <=> ADP + Phosphoenolpyruvate + CO2 (R00341, EC 4.1.1.49). Catalysed by phosphoenolpyruvate carboxykinase (ATP): H045_22220.
Pyruvate => Oxaloacetate. ATP + Pyruvate + HCO3- <=> ADP + Orthophosphate + Oxaloacetate (R00344, EC 6.4.1.1). Catalysed by pyruvate carboxylase subunit A: H045_20715; pyruvate carboxylase subunit B: H045_20710.

[Modules complete in this genome]
Citrate cycle, first carbon oxidation, oxaloacetate => 2-oxoglutarate (M00010)
Citrate cycle, second carbon oxidation, 2-oxoglutarate => oxaloacetate (M00011)
Gluconeogenesis, oxaloacetate => fructose-6P (M00003)
Citrate cycle (TCA cycle, Krebs cycle) (M00009)
Pyruvate oxidation, pyruvate => acetyl-CoA (M00307)
Methylcitrate cycle (M00982)
